Pantothenate and CoA biosynthesis - Acetobacter aceti
KEGG pathway aace00770
Organism: Acetobacter aceti (Prokaryotes > Bacteria > Alphaproteobacteria > Acetobacter)
The steps and any description are KEGG's general ones. This genome's genes are matched to them by orthology.
Class: Metabolism > Metabolism of cofactors and vitamins

Coenzyme A biosynthesis, pantothenate => CoA (module M00120, complete in this genome)
(1) Pantothenate => D-4'-Phosphopantothenate. ATP + Pantothenate <=> ADP + D-4'-Phosphopantothenate (R03018, EC 2.7.1.33). Catalysed by type III pantothenate kinase: A0U92_11120.
(2) D-4'-Phosphopantothenate => (R)-4'-Phosphopantothenoyl-L-cysteine. CTP + D-4'-Phosphopantothenate + L-Cysteine <=> CMP + Diphosphate + (R)-4'-Phosphopantothenoyl-L-cysteine (R04231, EC 6.3.2.5). Catalysed by phosphopantothenoylcysteine decarboxylase / phosphopantothenate---cysteine ligase: A0U92_09660.
(3) (R)-4'-Phosphopantothenoyl-L-cysteine => Pantetheine 4'-phosphate. (R)-4'-Phosphopantothenoyl-L-cysteine <=> Pantetheine 4'-phosphate + CO2 (R03269, EC 4.1.1.36). Catalysed by phosphopantothenoylcysteine decarboxylase / phosphopantothenate---cysteine ligase: A0U92_09660.
(4) Pantetheine 4'-phosphate <=> Dephospho-CoA. ATP + Pantetheine 4'-phosphate <=> Diphosphate + Dephospho-CoA (R03035, EC 2.7.7.3). Catalysed by pantetheine-phosphate adenylyltransferase: A0U92_12475.
(5) Dephospho-CoA => CoA. ATP + Dephospho-CoA <=> ADP + CoA (R00130, EC 2.7.1.24). Catalysed by dephospho-CoA kinase: A0U92_07750.

Pyrimidine degradation, uracil => beta-alanine, thymine => 3-aminoisobutanoate (module M00046, complete in this genome)
(1) Uracil <=> 5,6-Dihydrouracil. 5,6-Dihydrouracil + NAD+ <=> Uracil + NADH + H+ (R00977, EC 1.3.1.1). Catalysed by dihydropyrimidine dehydrogenase (NAD+) subunit PreT: A0U92_11085; dihydropyrimidine dehydrogenase (NAD+) subunit PreA: A0U92_11080.
(2) 5,6-Dihydrouracil => 3-Ureidopropionate. 5,6-Dihydrouracil + H2O <=> 3-Ureidopropionate (R02269, EC 3.5.2.2). Catalysed by dihydropyrimidinase: A0U92_11100.
(3) 3-Ureidopropionate => beta-Alanine. 3-Ureidopropionate + H2O <=> beta-Alanine + CO2 + Ammonia (R00905, EC 3.5.1.6). Catalysed by beta-ureidopropionase / N-carbamoyl-L-amino-acid hydrolase: A0U92_15305, A0U92_11075.
(4) New starting compound: Thymine => (R)-5,6-Dihydrothymine. (R)-5,6-Dihydrothymine + NAD+ <=> Thymine + NADH + H+ (R11026, EC 1.3.1.1). Catalysed by dihydropyrimidine dehydrogenase (NAD+) subunit PreT: A0U92_11085; dihydropyrimidine dehydrogenase (NAD+) subunit PreA: A0U92_11080.
(5) (R)-5,6-Dihydrothymine => (R)-3-Ureidoisobutyrate. (R)-5,6-Dihydrothymine + H2O <=> (R)-3-Ureidoisobutyrate (R03055, EC 3.5.2.2). Catalysed by dihydropyrimidinase: A0U92_11100.
(6) (R)-3-Ureidoisobutyrate => (R)-3-Amino-2-methylpropanoate. (R)-3-Ureidoisobutyrate + H2O <=> (R)-3-Amino-2-methylpropanoate + CO2 + Ammonia (R04666, EC 3.5.1.6). Catalysed by beta-ureidopropionase / N-carbamoyl-L-amino-acid hydrolase: A0U92_15305, A0U92_11075.

Pantothenate biosynthesis, valine/L-aspartate => pantothenate (module M00119, partly present)
(1) L-Valine <=> 3-Methyl-2-oxobutanoic acid. L-Valine + 2-Oxoglutarate <=> 3-Methyl-2-oxobutanoic acid + L-Glutamate (R01214, EC 2.6.1.42). Catalysed by branched-chain amino acid aminotransferase: A0U92_08540.
(2) 3-Methyl-2-oxobutanoic acid => 2-Dehydropantoate. 5,10-Methylenetetrahydrofolate + 3-Methyl-2-oxobutanoic acid + H2O <=> Tetrahydrofolate + 2-Dehydropantoate (R01226, EC 2.1.2.11). Catalysed by 3-methyl-2-oxobutanoate hydroxymethyltransferase: A0U92_04855.
(3) 2-Dehydropantoate <=> (R)-Pantoate. (R)-Pantoate + NADP+ <=> 2-Dehydropantoate + NADPH + H+ (R02472, EC 1.1.1.169). Catalysed by 2-dehydropantoate 2-reductase: A0U92_15765.
(4) New starting compound: L-Aspartate => beta-Alanine. Reaction R00489. No gene is listed for this step.
(5) (R)-Pantoate + beta-Alanine => Pantothenate. ATP + (R)-Pantoate + beta-Alanine <=> AMP + Diphosphate + Pantothenate (R02473, EC 6.3.2.1). Catalysed by pantoate--beta-alanine ligase: A0U92_04850.

Further reactions
  Pantetheine 4'-phosphate <=> Dephospho-CoA. Dephospho-CoA + H2O <=> Pantetheine 4'-phosphate + AMP (R03036, EC 3.6.1.9). Catalysed by nucleoside triphosphate diphosphatase: A0U92_11045.
  CoA + Apo-[acyl-carrier protein] => Acyl-carrier protein + Adenosine 3',5'-bisphosphate. CoA + Apo-[acyl-carrier protein] <=> Adenosine 3',5'-bisphosphate + Acyl-carrier protein (R01625, EC 2.7.8.7). Catalysed by holo-[acyl-carrier protein] synthase: A0U92_12220.
  Pyruvate => (S)-2-Acetolactate. (S)-2-Acetolactate + CO2 <=> 2 Pyruvate (R00226, EC 2.2.1.6). Catalysed by acetolactate synthase I/II/III large subunit: A0U92_01370, A0U92_13865; acetolactate synthase I/III small subunit: A0U92_01375.
  (S)-2-Acetolactate => (R)-2,3-Dihydroxy-3-methylbutanoate. (R)-2,3-Dihydroxy-3-methylbutanoate + NADP+ <=> (S)-2-Acetolactate + NADPH + H+ (R04439, EC 1.1.1.86). Catalysed by ketol-acid reductoisomerase: A0U92_01380.
  (R)-2,3-Dihydroxy-3-methylbutanoate => 3-Methyl-2-oxobutanoic acid. (R)-2,3-Dihydroxy-3-methylbutanoate <=> 3-Methyl-2-oxobutanoic acid + H2O (R04441, EC 4.2.1.9). Catalysed by dihydroxy-acid dehydratase: A0U92_00345.
  Pantetheine => Pantetheine 4'-phosphate. ATP + Pantetheine <=> ADP + Pantetheine 4'-phosphate (R02971, EC 2.7.1.33). Catalysed by type III pantothenate kinase: A0U92_11120.
  N-((R)-Pantothenoyl)-L-cysteine => (R)-4'-Phosphopantothenoyl-L-cysteine. ATP + N-((R)-Pantothenoyl)-L-cysteine <=> ADP + (R)-4'-Phosphopantothenoyl-L-cysteine (R04391, EC 2.7.1.33). Catalysed by type III pantothenate kinase: A0U92_11120.

Modules complete in this genome
  Valine/isoleucine biosynthesis, pyruvate => valine / 2-oxobutanoate => isoleucine (M00019)
  Pyrimidine degradation, uracil => beta-alanine, thymine => 3-aminoisobutanoate (M00046)
  Coenzyme A biosynthesis, pantothenate => CoA (M00120)
